Oxidative phosphorylation in Cellulomonas cellasea DSM 20118

Class: Energy metabolism. Proteins placed by automatic annotation (unreviewed entries).

Member: cytochrome-c oxidase (EC 7.1.1.9). Genes: Q760_04255 (A0A0A0B4F9)
  4 Fe(II)-[cytochrome c] + O2 + 8 H(+)(in) = 4 Fe(III)-[cytochrome c] + 2 H2O + 4 H(+)(out) [RHEA:11436]
